Organism: Corynebacterium pyruviciproducens ATCC BAA-1742. Proteins placed by automatic annotation (unreviewed entries).

Other members. Genes: HMPREF1219_01834 (S2YWB6)

Pathway: phytoene biosynthesis (carotenoid biosynthesis) in Corynebacterium pyruviciproducens ATCC BAA-1742.
